# Protein homeostasis > proteolysis

Organism: Physcomitrium patens
Source: MapMan bin assignment (PLAZA 5.0)

Protein homeostasis > proteolysis > cysteine-type peptidase activities (29):
LOC112276780, LOC112288927, LOC112275819, LOC112273847, LOC112276335, LOC112285791, LOC112285930, LOC112292165, LOC112286849, LOC112280411, LOC112280288, LOC112273608, LOC112294230, LOC112285792, LOC112292790, LOC112286072, LOC112287856, LOC112285161, LOC112291181, LOC112289386, LOC112285750, LOC112295423, LOC112291509, LOC112290341, LOC112285826,
LOC112296134, LOC112287124, Pp3c11_1330, LOC112291620

Protein homeostasis > proteolysis > serine-type peptidase activities (132):
LOC112272700, LOC112272982, LOC112273336, LOC112273449, LOC112273936, LOC112274511, LOC112274764, LOC112275110, LOC112275169, LOC112275465, LOC112275497, LOC112275964, LOC112276044, LOC112276592, LOC112276853, LOC112276961, LOC112277116, LOC112277383, LOC112277435, LOC112277594, LOC112277678, LOC112278069, LOC112278075, LOC112278324, LOC112278416,
LOC112278528, LOC112278687, LOC112278876, LOC112279256, LOC112279261, LOC112279289, LOC112279492, LOC112279703, LOC112279976, LOC112280075, LOC112280613, LOC112280705, LOC112281133, LOC112281231, LOC112281941, LOC112282045, LOC112282273, LOC112282376, LOC112282432, LOC112282704, LOC112283012, LOC112283542, LOC112283605, LOC112283886, LOC112283985,
LOC112284013, LOC112284194, LOC112284199, LOC112284251, LOC112284284, LOC112284564, LOC112285972, LOC112286023, LOC112286131, LOC112286281, LOC112286358, LOC112286393, LOC112286426, LOC112286878, LOC112286968, LOC112286993, LOC112287334, LOC112287566, LOC112287585, LOC112288336, LOC112288380, LOC112288494, LOC112288587, LOC112288832, LOC112289271,
LOC112289705, LOC112289956, LOC112290218, LOC112290355, LOC112290438, LOC112291250, LOC112291252, LOC112291318, LOC112291482, LOC112291551, LOC112291640, LOC112291996, LOC112292036, LOC112292185, LOC112292274, LOC112292459, LOC112292855, LOC112293062, LOC112293391, LOC112293411, LOC112293422, LOC112293549, LOC112293726, LOC112294115, LOC112294228,
LOC112294449, LOC112294479, LOC112294681, LOC112294755, LOC112294904, LOC112294945, LOC112295016, LOC112295146, LOC112295186, LOC112295235, LOC112295313, LOC112296089, Pp3c11_6630, Pp3c13_1290, Pp3c13_1300, Pp3c14_13060, Pp3c14_13063, Pp3c15_15080, Pp3c15_3110, Pp3c20_2930, Pp3c27_8590, Pp3c3_13550, Pp3c3_13555, Pp3c3_290, Pp3c5_21720,
Pp3c5_21722, Pp3c5_21890, Pp3c5_21897, Pp3c6_20630, Pp3c6_20690, Pp3c7_22760, Pp3s30_1210

Protein homeostasis > proteolysis > aspartic-type peptidase activities (40):
- LOC112274366 (aspartic proteinase Asp1)
- LOC112274750 (aspartic proteinase nepenthesin-2)
- LOC112276948 (aspartic proteinase 39)
- LOC112277291 (aspartyl protease family protein 2)
- LOC112277692 (aspartic proteinase-like protein 1)
- LOC112277972 (aspartic proteinase-like protein 1)
- LOC112277973 (aspartic proteinase nepenthesin-1)
- LOC112278947 (aspartic proteinase 36)
- LOC112279397 (aspartyl protease APCB1)
- LOC112279547 (aspartic proteinase nepenthesin-1)
- LOC112279556 (aspartic proteinase nepenthesin-2)
- LOC112279701 (aspartic proteinase nepenthesin-1)
- LOC112280297 (aspartic proteinase nepenthesin-2)
- LOC112282012 (phytepsin)
- LOC112283085 (phytepsin)
- LOC112285124 (aspartic proteinase nepenthesin-1)
- LOC112285240 (aspartyl protease family protein 2)
- LOC112286183 (aspartic proteinase 39)
- LOC112286449 (aspartyl protease family protein 2)
- LOC112287806 (aspartic proteinase nepenthesin-2)
- LOC112288831 (aspartyl protease family protein 2)
- LOC112290114 (aspartic proteinase nepenthesin-1)
- LOC112290534 (protein ASPARTIC PROTEASE IN GUARD CELL 1)
- LOC112291488 (aspartyl protease family protein 2)
- LOC112292013 (cyprosin)
- LOC112292058 (aspartyl protease APCB1)
- LOC112292362 (aspartic proteinase Asp1)
- LOC112294015 (aspartyl protease family protein 2)
- LOC112295088 (aspartic proteinase nepenthesin-2)
- LOC112295802 (aspartic proteinase nepenthesin-1)
- Pp3c10_4830
- Pp3c11_12190
- Pp3c11_6200
- Pp3c18_5530
- Pp3c1_14631
- Pp3c22_10540
- Pp3c24_90
- Pp3c5_12070
- Pp3c7_12780
- Pp3c9_490

Protein homeostasis > proteolysis > threonine-type peptidase activities (2):
LOC112282076 Pp3s32_30

Protein homeostasis > proteolysis > metallopeptidase activities (71):
- LOC112274504 (methionine aminopeptidase 1A)
- LOC112282066 (insulin-degrading enzyme-like 1, peroxisomal)
- Pp3s46_160
- LOC112282358 (nardilysin-like)
- Pp3c14_4240
- LOC112286821 (putative aspartyl aminopeptidase)
- LOC112293047 (mitochondrial intermediate peptidase, mitochondrial)
- LOC112274497 (methionine aminopeptidase 1A)
- LOC112283528 (ATP-dependent zinc metalloprotease FTSH 5, mitochondrial)
- Pp3c18_7930
- LOC112277956 (puromycin-sensitive aminopeptidase)
- LOC112275315 (putative aspartyl aminopeptidase)
- LOC112292449 (uncharacterized LOC112292449)
- LOC112287089 (prohibitin-3, mitochondrial)
- Pp3c9_12500
- LOC112295568 (uncharacterized LOC112295568)
- LOC112273642 (uncharacterized LOC112273642)
- Pp3c23_14665
- LOC112278403 (uncharacterized LOC112278403)
- LOC112289793 (CAAX prenyl protease 1 homolog)
- LOC112285976 (methionine aminopeptidase 1D, chloroplastic/mitochondrial)
- LOC112279591 (nardilysin-like)
- Pp3c24_6510
- Pp3c1_5980
- LOC112284941 (putative aspartyl aminopeptidase)
- Pp3c22_21190
- LOC112292526 (puromycin-sensitive aminopeptidase)
- LOC112272625 (putative aspartyl aminopeptidase)
- LOC112296078 (aminopeptidase M1)
- LOC112295126 (leucine aminopeptidase 1)
- LOC112273259 (ATP-dependent zinc metalloprotease FTSH, chloroplastic)
- LOC112295619 (methionine aminopeptidase 2B)
- LOC112293415 (carboxypeptidase SOL1)
- LOC112275813 (ATP-dependent zinc metalloprotease FTSH, chloroplastic)
- Pp3c23_7140
- Pp3s30_790
- Pp3c24_6511
- LOC112286782 (uncharacterized LOC112286782)
- LOC112288434 (uncharacterized LOC112288434)
- Pp3c8_14531
- LOC112286718 (methionine aminopeptidase 1D, chloroplastic/mitochondrial)
- Pp3c8_14530
- LOC112289611 (ATP-dependent zinc metalloprotease FTSH 2, chloroplastic)
- LOC112282414 (ATP-dependent zinc metalloprotease FTSH 5, mitochondrial)
- LOC112278290 (ATP-dependent zinc metalloprotease FTSH 8, mitochondrial)
- LOC112292048 (uncharacterized LOC112292048)
- LOC112287623 (leucine aminopeptidase 1)
- Pp3c6_12100
- Pp3s34_741
- Pp3s34_180
- LOC112272682 (zinc protease PQQL-like)
- Pp3c11_1240
- LOC112286615 (puromycin-sensitive aminopeptidase)
- LOC112287795 (insulin-degrading enzyme-like 1, peroxisomal)
- LOC112273265 (ATP-dependent zinc metalloprotease FTSH 9, chloroplastic/mitochondrial)
- LOC112295983 (uncharacterized LOC112295983)
- Pp3c14_4243
- LOC112276759 (ATP-dependent zinc metalloprotease FTSH 2, chloroplastic)
- LOC112285744 (prohibitin-3, mitochondrial)
- LOC112281464 (CAAX prenyl protease 1 homolog)
- LOC112285180 (ATP-dependent zinc metalloprotease FTSH 8, mitochondrial)
- LOC112293272 (insulin-degrading enzyme-like 1, peroxisomal)
- LOC112295434 (methionine aminopeptidase 2B)
- LOC112273390 (ATP-dependent zinc metalloprotease FTSH 2, chloroplastic)
- LOC112292396 (uncharacterized LOC112292396)
- LOC112285603 (metalloendoproteinase 1-MMP)
- LOC112293982 (methionine aminopeptidase 1D, chloroplastic/mitochondrial)
- Pp3c23_14660
- Pp3c23_7144
- Pp3c6_6760
- LOC112275625 (mitochondrial metalloendopeptidase OMA1)

Protein homeostasis > proteolysis > protease inhibitor activities (13):
LOC112293975, LOC112286861, LOC112295717, LOC112285973, LOC112276068, Pp3c11_11040, Pp3c15_24170, LOC112289357, LOC112290391, Pp3c20_23820, LOC112286860, Pp3c15_24180, LOC112284551

Identifier: 19.4
Parent bin: Protein homeostasis
Child terms with annotated genes: Protein homeostasis > proteolysis > cysteine-type peptidase activities (29); Protein homeostasis > proteolysis > serine-type peptidase activities (132); Protein homeostasis > proteolysis > aspartic-type peptidase activities (40); Protein homeostasis > proteolysis > threonine-type peptidase activities (2); Protein homeostasis > proteolysis > metallopeptidase activities (71); Protein homeostasis > proteolysis > protease inhibitor activities (13)
